MapMan bin: Lipid metabolism > sphingolipid biosynthesis > delta-4 sphingolipid desaturase (DSD)
Species: Chenopodium quinoa
Database: MapMan bin assignment (PLAZA 5.0)
Identifier: 5.4.5
Parent bin: Lipid metabolism > sphingolipid biosynthesis

Genes assigned to this bin (2):
- LOC110693600 (sphingolipid delta(4)-desaturase DES1-like)
- LOC110706890 (sphingolipid delta(4)-desaturase DES1-like)
